Protoheme biosynthesis in Antarcticibacterium arcticum

Class: Porphyrin-containing compound metabolism. Proteins placed by automatic annotation (unreviewed entries).

Sub-pathway: protoheme from protoporphyrin-IX
Step 1 of 1: protoporphyrin ferrochelatase (EC 4.98.1.1); coproporphyrin ferrochelatase (EC 4.99.1.9). Genes: hemH (FK178_11775, A0A5B8YL58)
  heme b + 2 H(+) = protoporphyrin IX + Fe(2+) [RHEA:22584]
  Fe-coproporphyrin III + 2 H(+) = coproporphyrin III + Fe(2+) [RHEA:49572]
